Heme biosynthesis in Rhodospirillum rubrum ATCC 11170

Genome GCF_000013085.1 (Alphaproteobacteria); 11 of 14 orthologous groups present.

- GlnS, Glutamyl-tRNA synthetase (COG0008; EC 6.1.1.17): RRU_RS03590 (WP_011388446.1, 444 aa), RRU_RS08305 (WP_011389476.1, 468 aa), RRU_RS19270 (WP_011391481.1, 293 aa)
  tRNA(Glu) + L-glutamate + ATP = L-glutamyl-tRNA(Glu) + AMP + diphosphate
- HemA, Glutamyl-tRNA reductase (COG0373; EC 1.2.1.70): RRU_RS03900 (WP_011388507.1, 441 aa)
  (S)-4-amino-5-oxopentanoate + tRNA(Glu) + NADP(+) = L-glutamyl-tRNA(Glu) + NADPH + H(+)
- HemB, Delta-aminolevulinic acid dehydratase (porphobilinogen synthase) (COG0113; EC 4.2.1.24): RRU_RS00720 (WP_011387902.1, 327 aa), RRU_RS09540 (WP_011389590.1, 336 aa)
  2 5-aminolevulinate = porphobilinogen + 2 H2O + H(+)
- HemC, Porphobilinogen deaminase (COG0181; EC 2.5.1.61): RRU_RS18435 (WP_011391315.1, 321 aa)
  4 porphobilinogen + H2O = hydroxymethylbilane + 4 NH4(+)
- HemD, Uroporphyrinogen-III synthase (COG1587; EC 4.2.1.75): RRU_RS18430 (WP_011391314.1, 734 aa)
  hydroxymethylbilane = uroporphyrinogen III + H2O
- HemE, Uroporphyrinogen-III decarboxylase (COG0407; EC 4.1.1.37): RRU_RS18675 (WP_011391363.1, 348 aa)
  uroporphyrinogen III + 4 H(+) = coproporphyrinogen III + 4 CO2
- HemN, Coproporphyrinogen III oxidase, SAM-dependent (COG0635; EC 1.3.98.3): RRU_RS12950 (WP_011390257.1, 469 aa), RRU_RS18790 (WP_011391386.1, 414 aa)
  coproporphyrinogen III + 2 S-adenosyl-L-methionine = protoporphyrinogen IX + 2 5'-deoxyadenosine + 2 L-methionine + 2 CO2
- FldA, Protoporphyrinogen IX dehydrogenase (menaquionone) (COG0716; EC 1.3.5.3): RRU_RS02000 (WP_011388132.1, 160 aa)
  protoporphyrinogen IX + 3 a quinone = protoporphyrin IX + 3 a quinol
- HemJ, Protoporphyrinogen oxidase HemJ (COG1981; EC 1.3.99.-): RRU_RS18685 (WP_011391365.1, 148 aa)
- HemH, Protoheme ferro-lyase (ferrochelatase) (COG0276; EC 4.99.1.1): RRU_RS18680 (WP_011391364.1, 362 aa)
- CysG2, Siroheme synthase (precorrin-2 oxidase/ferrochelatase domain) (COG1648; EC 1.3.1.76): RRU_RS10025 (WP_011389686.1, 499 aa)
  precorrin-2 + NAD(+) = sirohydrochlorin + NADH + 2 H(+)
Not found in this genome: HemL (COG0001), HemF (COG0408), HemY (COG1232)
